Glutathione biosynthesis in Diplocarpon coronariae

Class: Sulfur metabolism. Proteins placed by automatic annotation (unreviewed entries).

Sub-pathway: glutathione from L-cysteine and L-glutamate
Step 1 of 2: glutamate--cysteine ligase (EC 6.3.2.2). Genes: B2J93_5341 (A0A218YUT7)
  L-cysteine + L-glutamate + ATP = gamma-L-glutamyl-L-cysteine + ADP + phosphate + H(+) [RHEA:13285]
Step 2 of 2: glutathione synthase (EC 6.3.2.3). Genes: B2J93_8432 (A0A218YY65)
  gamma-L-glutamyl-L-cysteine + glycine + ATP = glutathione + ADP + phosphate + H(+) [RHEA:13557]

Not placed at a step:
Other members. Genes: B2J93_3216 (A0A218Z382)
